AGORA2 Eggerthella lenta CC75D52: Pentose and glucuronate interconversions
Organism: Eggerthella lenta CC75D52
5 reactions and 26 genes.

- D-Arabinonate <-> 2-Dehydro-3-deoxy-D-xylonate + H2O in the cytosol. D-Arabinonate hydro-lyase, encoded by Eggerthella_lenta_CC75D52.CDS.505_CDS or Eggerthella_lenta_CC75D52.CDS.505.
- L-arabinitol + NADP+ <-> L-arabinose + H+ + NADPH in the cytosol. L-arabinitol:NADP oxidoreductase (EC 1.1.1.21), encoded by Eggerthella_lenta_CC75D52.CDS.1851 or Eggerthella_lenta_CC75D52.CDS.1851_CDS.
- Undecaprenyl phosphate + UDP-D-galactose(2-) <-> alpha-D-Galactosyl-diphosphoundecaprenol + UMP in the cytosol. UDP galactose:undecaprenyl-phosphate galactose phosphotransferase, encoded by Eggerthella_lenta_CC75D52.CDS.171_CDS or Eggerthella_lenta_CC75D52.CDS.2863_CDS or Eggerthella_lenta_CC75D52.CDS.171 or Eggerthella_lenta_CC75D52.CDS.2098 or Eggerthella_lenta_CC75D52.CDS.3005_CDS or Eggerthella_lenta_CC75D52.CDS.2098_CDS or Eggerthella_lenta_CC75D52.CDS.3004_CDS or Eggerthella_lenta_CC75D52.CDS.3004 or Eggerthella_lenta_CC75D52.CDS.2564_CDS or Eggerthella_lenta_CC75D52.CDS.3005 or Eggerthella_lenta_CC75D52.CDS.199 or Eggerthella_lenta_CC75D52.CDS.2360 or Eggerthella_lenta_CC75D52.CDS.199_CDS or Eggerthella_lenta_CC75D52.CDS.2863 or Eggerthella_lenta_CC75D52.CDS.2564 or Eggerthella_lenta_CC75D52.CDS.2360_CDS.
- H2O + 2 NAD+ + UDPglucose <-> 3 H+ + 2 NADH + UDP-D-glucuronate in the cytosol. UDPglucoseNAD+ oxidoreductase (EC 1.1.1.22), encoded by Eggerthella_lenta_CC75D52.CDS.3002 or Eggerthella_lenta_CC75D52.CDS.2821_CDS or Eggerthella_lenta_CC75D52.CDS.2821 or Eggerthella_lenta_CC75D52.CDS.3002_CDS.
- aldehydo-D-xylose <-> D-xylulose in the cytosol. xylose isomerase (EC 5.3.1.5), encoded by Eggerthella_lenta_CC75D52.CDS.3017 or Eggerthella_lenta_CC75D52.CDS.3017_CDS.

Genes: Eggerthella_lenta_CC75D52.CDS.505_CDS, Eggerthella_lenta_CC75D52.CDS.505, Eggerthella_lenta_CC75D52.CDS.1851, Eggerthella_lenta_CC75D52.CDS.1851_CDS, Eggerthella_lenta_CC75D52.CDS.171_CDS, Eggerthella_lenta_CC75D52.CDS.2863_CDS, Eggerthella_lenta_CC75D52.CDS.171, Eggerthella_lenta_CC75D52.CDS.2098, Eggerthella_lenta_CC75D52.CDS.3005_CDS, Eggerthella_lenta_CC75D52.CDS.2098_CDS, Eggerthella_lenta_CC75D52.CDS.3004_CDS, Eggerthella_lenta_CC75D52.CDS.3004, Eggerthella_lenta_CC75D52.CDS.2564_CDS, Eggerthella_lenta_CC75D52.CDS.3005, Eggerthella_lenta_CC75D52.CDS.199, Eggerthella_lenta_CC75D52.CDS.2360, Eggerthella_lenta_CC75D52.CDS.199_CDS, Eggerthella_lenta_CC75D52.CDS.2863, Eggerthella_lenta_CC75D52.CDS.2564, Eggerthella_lenta_CC75D52.CDS.2360_CDS, Eggerthella_lenta_CC75D52.CDS.3002, Eggerthella_lenta_CC75D52.CDS.2821_CDS, Eggerthella_lenta_CC75D52.CDS.2821, Eggerthella_lenta_CC75D52.CDS.3002_CDS, Eggerthella_lenta_CC75D52.CDS.3017, Eggerthella_lenta_CC75D52.CDS.3017_CDS